Organism: Paenibacillus contaminans. Proteins placed by automatic annotation (unreviewed entries).

Sub-pathway: (S)-tetrahydrodipicolinate from L-aspartate
Step 1 of 4: aspartate kinase (EC 2.7.2.4). Genes: DQG23_25575 (A0A329MFQ3), DQG23_00655 (A0A329MSJ3)
  L-aspartate + ATP = 4-phospho-L-aspartate + ADP [RHEA:23776]
Step 2 of 4: aspartate-semialdehyde dehydrogenase (EC 1.2.1.11). Genes: asd (DQG23_00650, A0A329MW51)
  L-aspartate 4-semialdehyde + phosphate + NADP(+) = 4-phospho-L-aspartate + NADPH + H(+) [RHEA:24284]
Step 3 of 4: 4-hydroxy-tetrahydrodipicolinate synthase (EC 4.3.3.7). Genes: dapA (DQG23_24955, A0A329MF21), dapA (DQG23_00660, A0A329MS50)
  L-aspartate 4-semialdehyde + pyruvate = (2S,4S)-4-hydroxy-2,3,4,5-tetrahydrodipicolinate + H2O + H(+) [RHEA:34171]
Step 4 of 4: 4-hydroxy-tetrahydrodipicolinate reductase (EC 1.17.1.8). Genes: dapB (DQG23_24650, A0A329MGH2)
  (S)-2,3,4,5-tetrahydrodipicolinate + NADP(+) + H2O = (2S,4S)-4-hydroxy-2,3,4,5-tetrahydrodipicolinate + NADPH + H(+) [RHEA:35331]
  (S)-2,3,4,5-tetrahydrodipicolinate + NAD(+) + H2O = (2S,4S)-4-hydroxy-2,3,4,5-tetrahydrodipicolinate + NADH + H(+) [RHEA:35323]

Sub-pathway: DL-2,6-diaminopimelate from (S)-tetrahydrodipicolinate
Step 1 of 1: diaminopimelate dehydrogenase (EC 1.4.1.16). Genes: DQG23_16685 (A0A329MLC4)
  meso-2,6-diaminopimelate + NADP(+) + H2O = (S)-2-amino-6-oxoheptanedioate + NH4(+) + NADPH + H(+) [RHEA:13561]

Sub-pathway: LL-2,6-diaminopimelate from (S)-tetrahydrodipicolinate (aminotransferase route)
Step 1 of 1: LL-diaminopimelate aminotransferase (EC 2.6.1.83). Genes: DQG23_17965 (A0A329MJ45)
  (2S,6S)-2,6-diaminopimelate + 2-oxoglutarate = (S)-2,3,4,5-tetrahydrodipicolinate + L-glutamate + H2O + H(+) [RHEA:23988]

Sub-pathway: LL-2,6-diaminopimelate from (S)-tetrahydrodipicolinate (succinylase route)
Step 3 of 3: succinyl-diaminopimelate desuccinylase (EC 3.5.1.18). Genes: DQG23_36570 (A0A329LU66), DQG23_17245 (A0A329MKW0)
  N-succinyl-(2S,6S)-2,6-diaminopimelate + H2O = (2S,6S)-2,6-diaminopimelate + succinate [RHEA:22608]

Sub-pathway: DL-2,6-diaminopimelate from LL-2,6-diaminopimelate
Step 1 of 1: diaminopimelate epimerase (EC 5.1.1.7). Genes: dapF (DQG23_18645, A0A329MJV8)
  (2S,6S)-2,6-diaminopimelate = meso-2,6-diaminopimelate [RHEA:15393]

Sub-pathway: L-lysine from DL-2,6-diaminopimelate
Step 1 of 1: diaminopimelate decarboxylase (EC 4.1.1.20). Genes: lysA (DQG23_25095, A0A329MF41)
  meso-2,6-diaminopimelate + H(+) = L-lysine + CO2 [RHEA:15101]

Pathway: L-lysine biosynthesis via DAP pathway (amino-acid biosynthesis) in Paenibacillus contaminans.
